Organism: Homo sapiens

Components:
TOP2A (DNA topoisomerase 2-alpha, UniProt P11388)
NOP2 (28S rRNA (cytosine(4447)-C(5))-methyltransferase, UniProt P46087)
TBL3 (Transducin beta-like protein 3, UniProt Q12788)

hu.MAP: huMAP3_03059.1
Evidence: machine learning method evidence used in automatic assertion (ECO:0008004)

Complex: Predicted complex NOP2-TBL3-TOP2A
Complex Portal accession: CPX-13061